Glycogen biosynthesis in Paraburkholderia dioscoreae

Class: Glycan biosynthesis. Proteins placed by automatic annotation (unreviewed entries).

Member: glucose-1-phosphate adenylyltransferase (EC 2.7.7.27). Genes: glgC (PDMSB3_1553, A0A5Q4Z690)
  alpha-D-glucose 1-phosphate + ATP + H(+) = ADP-alpha-D-glucose + diphosphate [RHEA:12120]
Member: starch synthase (EC 2.4.1.21). Genes: glgA (PDMSB3_1818, A0A5Q4YXZ3), glgA (PDMSB3_1552, A0A5Q4ZEQ2)
  [(1->4)-alpha-D-glucosyl](n) + ADP-alpha-D-glucose = [(1->4)-alpha-D-glucosyl](n+1) + ADP + H(+) [RHEA:18189]
Other members. Genes: glgB (PDMSB3_0190, A0A5Q4ZF97)
